N-acetylmuramate degradation in Mycolicibacterium vulneris

Class: Amino-sugar metabolism. Proteins placed by automatic annotation (unreviewed entries).

Member: N-acetylmuramic acid 6-phosphate etherase (EC 4.2.1.126). Genes: murQ (B8W69_12890, A0A1X2L2C0)
  N-acetyl-D-muramate 6-phosphate + H2O = N-acetyl-D-glucosamine 6-phosphate + (R)-lactate [RHEA:26410]
